DTTP biosynthesis in Hymenobacter qilianensis

Class: Pyrimidine metabolism. Proteins placed by automatic annotation (unreviewed entries).

Member: thymidylate synthase (EC 2.1.1.45). Genes: thyA (H9L05_16530, A0A7H0H0T1)
  dUMP + (6R)-5,10-methylene-5,6,7,8-tetrahydrofolate = 7,8-dihydrofolate + dTMP [RHEA:12104]
